L-lysine biosynthesis via DAP pathway in Flavobacterium hydrophilum

Class: Amino-acid biosynthesis. Proteins placed by automatic annotation (unreviewed entries).

Sub-pathway: (S)-tetrahydrodipicolinate from L-aspartate
Step 1 of 4: aspartate kinase (EC 2.7.2.4). Genes: DMB68_15270 (A0A2V4C0I6)
  L-aspartate + ATP = 4-phospho-L-aspartate + ADP [RHEA:23776]
Step 1 of 4: aspartate kinase (EC 2.7.2.4); homoserine dehydrogenase (EC 1.1.1.3). Genes: DMB68_11915 (A0A2V4C238)
  L-aspartate + ATP = 4-phospho-L-aspartate + ADP [RHEA:23776]
  L-homoserine + NAD(+) = L-aspartate 4-semialdehyde + NADH + H(+) [RHEA:15757]
  L-homoserine + NADP(+) = L-aspartate 4-semialdehyde + NADPH + H(+) [RHEA:15761]
Step 1 of 4: aspartate kinase (EC 2.7.2.4); homoserine dehydrogenase (EC 1.1.1.3). Genes: DMB68_08610 (A0A2V4C744)
  L-aspartate + ATP = 4-phospho-L-aspartate + ADP [RHEA:23776]
  L-homoserine + NADP(+) = L-aspartate 4-semialdehyde + NADPH + H(+) [RHEA:15761]
  L-homoserine + NAD(+) = L-aspartate 4-semialdehyde + NADH + H(+) [RHEA:15757]
Step 2 of 4: aspartate-semialdehyde dehydrogenase (EC 1.2.1.11). Genes: asd (DMB68_10890, A0A2V4C1K9)
  L-aspartate 4-semialdehyde + phosphate + NADP(+) = 4-phospho-L-aspartate + NADPH + H(+) [RHEA:24284]
Step 3 of 4: 4-hydroxy-tetrahydrodipicolinate synthase (EC 4.3.3.7). Genes: dapA (DMB68_19900, A0A2V4BYZ7)
  L-aspartate 4-semialdehyde + pyruvate = (2S,4S)-4-hydroxy-2,3,4,5-tetrahydrodipicolinate + H2O + H(+) [RHEA:34171]
Step 4 of 4: 4-hydroxy-tetrahydrodipicolinate reductase (EC 1.17.1.8). Genes: dapB (DMB68_17215, A0A2V4CDM7)
  (S)-2,3,4,5-tetrahydrodipicolinate + NAD(+) + H2O = (2S,4S)-4-hydroxy-2,3,4,5-tetrahydrodipicolinate + NADH + H(+) [RHEA:35323]
  (S)-2,3,4,5-tetrahydrodipicolinate + NADP(+) + H2O = (2S,4S)-4-hydroxy-2,3,4,5-tetrahydrodipicolinate + NADPH + H(+) [RHEA:35331]

Sub-pathway: DL-2,6-diaminopimelate from LL-2,6-diaminopimelate
Step 1 of 1: diaminopimelate epimerase (EC 5.1.1.7). Genes: dapF (DMB68_00045, A0A2V4C4M3)
  (2S,6S)-2,6-diaminopimelate = meso-2,6-diaminopimelate [RHEA:15393]

Sub-pathway: L-lysine from DL-2,6-diaminopimelate
Step 1 of 1: diaminopimelate decarboxylase (EC 4.1.1.20). Genes: lysA (DMB68_20190, A0A2V4BWH3)
  meso-2,6-diaminopimelate + H(+) = L-lysine + CO2 [RHEA:15101]
